A KEGG organism pathway
Organism: Sulfitobacter albidus (Prokaryotes > Bacteria > Alphaproteobacteria > Sulfitobacter)
Derived from the reference map by orthology, which does not show that the pathway is active here.

[Genes]
- secY (KDD17_11995): preprotein translocase subunit SecY [K03076]
- secE (KDD17_12245): preprotein translocase subunit SecE [K03073]
- secG (KDD17_03685): preprotein translocase subunit SecG [K03075]
- secD (KDD17_04565): protein translocase subunit SecD [K03072]
- secF (KDD17_04570): protein translocase subunit SecF [K03074]
- yajC (KDD17_04560): preprotein translocase subunit YajC [K03210]
- yidC (KDD17_11890): membrane protein insertase YidC [K03217]
- secA (KDD17_15160): preprotein translocase subunit SecA [K03070; EC 7.4.2.8]
- secB (KDD17_14880): protein-export chaperone SecB [K03071]
- ffs (KDD17_12900): signal recognition particle sRNA small type [K01983]
- ftsY (KDD17_03850): signal recognition particle-docking protein FtsY [K03110]
- tatA (KDD17_08145): twin-arginine translocase TatA/TatE family subunit [K03116]
- tatB (KDD17_08140): twin-arginine translocase subunit TatB [K03117]
- tatC (KDD17_08135): twin-arginine translocase subunit TatC [K03118]
- lepB (KDD17_12445): signal peptidase I [K03100; EC 3.4.21.89]
- KDD17_16855: signal peptidase II [K03101; EC 3.4.23.36]

The pathway described above: Protein export - Sulfitobacter albidus
KEGG pathway sual03060
Class: Genetic Information Processing > Folding, sorting and degradation
